Organism: Rhodovulum bhavnagarense. Proteins placed by automatic annotation (unreviewed entries).

Member: tRNA (guanine(46)-N(7))-methyltransferase (EC 2.1.1.33). Genes: trmB (EV663_101290, A0A4R2RV75)
  guanosine(46) in tRNA + S-adenosyl-L-methionine = N(7)-methylguanosine(46) in tRNA + S-adenosyl-L-homocysteine [RHEA:42708]

Pathway: N(7)-methylguanine-tRNA biosynthesis (trna modification) in Rhodovulum bhavnagarense.
